# RNA processing > RNA surveillance > exosome complex > associated co-factor activities > Nuclear Exosome Targeting (NEXT) activation complex > RNA helicase component MTR4/HEN2

Organism: Lolium perenne
Source: MapMan bin assignment (PLAZA 5.0)

Genes assigned to this bin (2):
- V3.Lp_chr3_0G10590
- V3.Lp_chr7_0.1G82

Identifier: 16.4.1.2.3.1
Parent bin: RNA processing > RNA surveillance > exosome complex > associated co-factor activities > Nuclear Exosome Targeting (NEXT) activation complex
